MapMan bin: DNA damage response > DNA repair polymerase activities > DNA polymerase kappa (POLK)
Species: Arabidopsis thaliana
Database: MapMan bin assignment (PLAZA 5.0)
Identifier: 14.2.3
Parent bin: DNA damage response > DNA repair polymerase activities

Genes assigned to this bin (1):
- AT1G49980 (DNA/RNA polymerases superfamily protein)
